Cellular respiration > oxidative phosphorylation > ATP synthase complex > membrane MF0 subcomplex > subunit c
Oryza sativa ssp. japonica, MapMan bin assignment (PLAZA 5.0)

Identifier: 2.4.6.1.3
Parent bin: Cellular respiration > oxidative phosphorylation > ATP synthase complex > membrane MF0 subcomplex

Genes assigned to this bin (2):
- Os01g0899275
- Os01g0899350
